# Oxidative phosphorylation - Xenopus tropicalis (tropical clawed frog)
KEGG pathway xtr00190
Organism: Xenopus tropicalis (tropical clawed frog) (Eukaryotes > Animals > Amphibians > Anura)
The steps and any description are KEGG's general ones. This genome's genes are matched to them by orthology.
Class: Metabolism > Energy metabolism

## Reactions
Succinate + Quinone => Fumarate + Hydroquinone. Quinone + Succinate <=> Hydroquinone + Fumarate (R02164, EC 1.3.5.1). Catalysed by succinate dehydrogenase (ubiquinone) flavoprotein subunit: sdha (548743); succinate dehydrogenase (ubiquinone) iron-sulfur subunit: sdhb (100144957); succinate dehydrogenase (ubiquinone) cytochrome b560 subunit: sdhc (496650); succinate dehydrogenase (ubiquinone) membrane anchor subunit: sdhd (394986).
Ubiquinone + NADH + H+ => Ubiquinol + NAD+. Ubiquinone + NADH + H+ + 4 H+ <=> Ubiquinol + NAD+ + 4 H+ (R11945, EC 7.1.1.2). Catalysed by NADH-ubiquinone oxidoreductase chain 1: ND1 (3283492); NADH-ubiquinone oxidoreductase chain 2: ND2 (3283493); NADH-ubiquinone oxidoreductase chain 3: ND3 (3283499); NADH-ubiquinone oxidoreductase chain 4: ND4 (3283501); NADH-ubiquinone oxidoreductase chain 4L: ND4L (3283500); NADH-ubiquinone oxidoreductase chain 5: ND5 (3283502); NADH-ubiquinone oxidoreductase chain 6: ND6 (3283503); NADH dehydrogenase (ubiquinone) Fe-S protein 1: ndufs1 (100380019); NADH dehydrogenase (ubiquinone) Fe-S protein 2: ndufs2 (394993); NADH dehydrogenase (ubiquinone) Fe-S protein 3: ndufs3 (394690); NADH dehydrogenase (ubiquinone) Fe-S protein 7: ndufs7 (779850); NADH dehydrogenase (ubiquinone) Fe-S protein 8: ndufs8 (448777); NADH dehydrogenase (ubiquinone) flavoprotein 1: ndufv1 (496988); NADH dehydrogenase (ubiquinone) flavoprotein 2: ndufv2 (549920).
Ubiquinone + Succinate <=> Ubiquinol + Fumarate (R13223, EC 1.3.5.1). Catalysed by succinate dehydrogenase (ubiquinone) flavoprotein subunit: sdha; succinate dehydrogenase (ubiquinone) iron-sulfur subunit: sdhb.

## Other genes on the map
atp6v0a1 (100036694): V-type proton ATPase 116 kDa subunit a isoform 1 [K02154]
atp5mg (100101800): ATP synthase subunit g, mitochondrial [K02140]
atp6v0e2 (100124803): ATPase, H+ transporting, V0 subunit [K02153]
ndufa2 (100124807): NADH dehydrogenase [ubiquinone] 1 alpha subcomplex subunit 2 [K03946]
ndufa8 (100125113): NADH dehydrogenase [ubiquinone] 1 alpha subcomplex subunit 8 [K03952]
ndufs4 (100125122): NADH dehydrogenase [ubiquinone] iron-sulfur protein 4, mitochondrial isoform X1 [K03937]
cox7a2 (100125145): cytochrome c oxidase subunit 7A2, mitochondrial [K02270]
atp6v1g3 (100125150): V-type proton ATPase subunit G 3 [K02152]
ndufb2 (100127720): NADH dehydrogenase [ubiquinone] 1 beta subcomplex subunit 2, mitochondrial [K03958]
100127750: cytochrome c oxidase subunit 4 [K02263]
ndufs6 (100127764): NADH dehydrogenase [ubiquinone] iron-sulfur protein 6, mitochondrial [K03939]
XB5730115 (100127850): cytochrome c oxidase subunit 7a [K02270]
atp6v0a4 (100135019): V-type proton ATPase 116 kDa subunit a [K02154]
ndufa1 (100135137): NADH dehydrogenase [ubiquinone] 1 alpha subcomplex subunit 1 [K03945]
atp6v1b1 (100135740): V-type proton ATPase subunit B, kidney isoform [K02147]
cox10 (100145039): cytochrome c oxidase assembly factor heme A:farnesyltransferase COX10 [K02257; EC 2.5.1.141]
atp6ap1.2 (100170603): V-type proton ATPase subunit S1 precursor [K03662]
ndufa11 (100170627): NADH dehydrogenase [ubiquinone] 1 alpha subcomplex subunit 11 [K03956]
atp6v0e1 (100216036): V-type proton ATPase subunit e 1 [K02153]
cox7c (100329161): cytochrome c oxidase subunit VIIc [K02272]
uqcr11 (100380065): cytochrome b-c1 complex subunit 10 [K00420]
atp6v1c2 (100485790): V-type proton ATPase subunit C 2 [K02148]
ndufb1 (100485816): NADH dehydrogenase [ubiquinone] 1 beta subcomplex subunit 1 [K03957]
cox15 (100486044): cytochrome c oxidase assembly protein COX15 homolog [K02259; EC 1.17.99.9]
atp6ap1 (100487454): V-type H+-transporting ATPase S1 subunit [K03662]
atp4a (100488221): potassium-transporting ATPase alpha chain 1 [K01542; EC 7.2.2.19]
ndufc2 (100488920): NADH dehydrogenase [ubiquinone] 1 subunit C2 [K03968]
cox6cl (100489195): cytochrome c oxidase subunit 6c [K02268]
cox7a1 (100491395): cytochrome c oxidase subunit 7A1, mitochondrial [K02270]
cox11 (100491545): cytochrome c oxidase assembly protein COX11, mitochondrial [K02258]
ndufa7 (100492017): NADH dehydrogenase [ubiquinone] 1 alpha subcomplex subunit 7 [K03951]
uqcrh (100492979): cytochrome b-c1 complex subunit 6, mitochondrial [K00416]
100495196: NADH dehydrogenase (ubiquinone) 1 alpha subcomplex subunit 2 [K03946]
ndufv3 (100497622): NADH dehydrogenase [ubiquinone] flavoprotein 3, mitochondrial [K03944]
lhpp (100498369): phospholysine phosphohistidine inorganic pyrophosphate phosphatase [K11725; EC 3.6.1.1, 3.1.3.-]
uqcrb (101732809): ubiquinol-cytochrome c reductase subunit 7 [K00417]
atp5f1e (116408027): ATP synthase subunit epsilon, mitochondrial [K02135]
COX1 (3283494): cytochrome c oxidase subunit I [K02256; EC 7.1.1.9]
COX2 (3283495): cytochrome c oxidase subunit II [K02261]
ATP8 (3283496): ATP synthase F0 subunit 8 [K02125]
ATP6 (3283497): ATP synthase F0 subunit 6 [K02126]
COX3 (3283498): cytochrome c oxidase subunit III [K02262]
CYTB (3283504): cytochrome b [K00412]
atp6v0c (394488): V-type proton ATPase 16 kDa proteolipid subunit [K02155]
cycs (394490): cytochrome c, testis-specific [K08738]
ndufa13 (394495): NADH dehydrogenase [ubiquinone] 1 alpha subcomplex subunit 13 [K11353]
uqcrfs1 (394506): cytochrome b-c1 complex subunit Rieske, mitochondrial [K00411; EC 7.1.1.8]
atp5pb (394723): ATP synthase F(0) complex subunit B1, mitochondrial [K02127]
atp6v1e1 (394728): V-type proton ATPase subunit E 1 [K02150]
atp6v1c1 (394779): V-type proton ATPase subunit C 1 [K02148]
cyc1 (394843): cytochrome c-1 [K00413]
atp6v1al (394868): V-type proton ATPase catalytic subunit A [K02145; EC 7.1.2.2]
atp6v0d2 (394992): V-type proton ATPase subunit d 2 [K02146]
atp5f1b (407968): ATP synthase subunit beta, mitochondrial [K02133; EC 7.1.2.2]
cox6a2 (448222): cytochrome c oxidase subunit VIa polypeptide 2 [K02266]
atp4b (448282): potassium-transporting ATPase subunit beta [K01543; EC 7.2.2.19]
atp6v1f (448314): V-type proton ATPase subunit F [K02151]
atp6v1g1 (448533): V-type proton ATPase subunit G 1 [K02152]
atp5mc3 (448663): ATP synthase F(0) complex subunit C3, mitochondrial [K02128]
cox6b1 (448681): cytochrome c oxidase subunit 6B1 [K02267]
atp5mc2 (448692): ATP synthase F(0) complex subunit C2, mitochondrial [K02128]
ndufab1 (448707): acyl carrier protein, mitochondrial [K03955]
atp6v1a (493238): V-type proton ATPase catalytic subunit A [K02145; EC 7.1.2.2]
cyct (493538): cytochrome c, somatic [K08738]
atp5pd (496430): ATP synthase subunit d, mitochondrial [K02138]
ndufa12 (496534): NADH dehydrogenase [ubiquinone] 1 alpha subcomplex subunit 12 [K11352]
cox6c (496600): cytochrome c oxidase subunit VIc [K02268]
ndufa10 (496724): NADH dehydrogenase [ubiquinone] 1 alpha subcomplex subunit 10, mitochondrial [K03954]
ndufa9 (496917): NADH dehydrogenase [ubiquinone] 1 alpha subcomplex subunit 9, mitochondrial [K03953]
ppa1 (496951): inorganic pyrophosphatase [K01507; EC 3.6.1.1]
atp6v1h (548936): V-type proton ATPase subunit H [K02144]
atp6v0a2 (548977): V-type proton ATPase 116 kDa subunit a [K02154]
cox5b (549004): cytochrome c oxidase subunit Vb, gene 1 [K02265]
atp5f1c (549161): ATP synthase subunit gamma, mitochondrial [K02136]
atp5me (549169): ATP synthase subunit e, mitochondrial [K02129]
cox4i1 (549233): cytochrome c oxidase subunit 4 isoform 1, mitochondrial [K02263]
ndufb6 (549244): NADH dehydrogenase [ubiquinone] 1 beta subcomplex subunit 6 [K03962]
atp5f1d (549270): ATP synthase subunit delta, mitochondrial [K02134]
cox6a1 (549297): cytochrome c oxidase subunit 6A1 [K02266]
uqcrq (549408): cytochrome b-c1 complex subunit 8 [K00418]
uqcrc2 (549420): cytochrome b-c1 complex subunit 2, mitochondrial [K00415]
uqcrc1 (549464): cytochrome b-c1 complex subunit 1, mitochondrial [K00414]
tcirg1 (549603): V-type proton ATPase 116 kDa subunit a isoform 3 [K02154]
cox4i2 (549699): cytochrome c oxidase subunit 4I2 [K02263]
ndufb4 (549790): NADH dehydrogenase [ubiquinone] 1 beta subcomplex subunit 4 [K03960]
coxfa4 (549792): cytochrome c oxidase subunit NDUFA4 [K03948]
atp5pf (549796): ATP synthase-coupling factor 6, mitochondrial [K02131]
ndufa3 (549801): NADH dehydrogenase [ubiquinone] 1 alpha subcomplex subunit 3 [K03947]
cox5a (549803): cytochrome c oxidase subunit 5A, mitochondrial [K02264]
atp6v0b (549818): V-type proton ATPase 21 kDa proteolipid subunit [K03661]
atp6v1d (549829): V-type proton ATPase subunit D [K02149]
atp5mf (549849): ATP synthase subunit f, mitochondrial [K02130]
ppa2 (549884): inorganic pyrophosphatase 2, mitochondrial [K01507; EC 3.6.1.1]
ndufs5 (549928): NADH dehydrogenase [ubiquinone] iron-sulfur protein 5 [K03938]
ndufb3 (549966): NADH dehydrogenase [ubiquinone] 1 beta subcomplex subunit 3 [K03959]
ndufb7 (549990): NADH dehydrogenase [ubiquinone] 1 beta subcomplex subunit 7 [K03963]
ndufb10 (550004): NADH dehydrogenase [ubiquinone] 1 beta subcomplex subunit 10 [K03966]
ndufb5 (550057): NADH dehydrogenase [ubiquinone] 1 beta subcomplex subunit 5, mitochondrial [K03961]
atp6v0d1 (550064): V-type proton ATPase subunit d 1 [K02146]
ndufa6 (550108): NADH dehydrogenase [ubiquinone] 1 alpha subcomplex subunit 6 [K03950]
atp12al (594945): potassium-transporting ATPase alpha chain 2 [K01544; EC 7.2.2.19]
atp5f1a (594998): ATP synthase subunit alpha, mitochondrial [K02132]
cox7a2l (613093): cytochrome c oxidase subunit VIIa polypeptide 2 like [K02270]
atp5po (733460): ATP synthase subunit O, mitochondrial [K02137]
ndufb8 (733466): NADH dehydrogenase [ubiquinone] 1 beta subcomplex subunit 8, mitochondrial [K03964]
uqcr10 (733494): ubiquinol-cytochrome c reductase complex [K00419]
cox5b.2 (733498): cytochrome c oxidase subunit Vb, gene 2 [K02265]
ndufa5 (734141): NADH dehydrogenase [ubiquinone] 1 alpha subcomplex subunit 5 [K03949]
atp6v1b2 (779628): V-type proton ATPase subunit B, brain isoform [K02147]
cox7b (779702): cytochrome c oxidase subunit 7B, mitochondrial [K02271]
cox17 (779703): COX17 homolog, cytochrome c oxidase assembly protein [K02260]
ndufb9 (779705): NADH dehydrogenase [ubiquinone] 1 beta subcomplex subunit 9 [K03965]
atp6v1g2 (780301): V-type proton ATPase subunit G 2 [K02152]

## Compounds on the reference map, across all species
H2O; ATP; NAD+; NADH; Oxygen; ADP; Orthophosphate; Diphosphate; Succinate; H+; Fumarate; Triphosphate

## Modules complete in this genome
NADH:ubiquinone oxidoreductase, mitochondria (M00142)
NADH dehydrogenase (ubiquinone) Fe-S protein/flavoprotein complex, mitochondria (M00143)
NADH dehydrogenase (ubiquinone) 1 alpha subcomplex (M00146)
Succinate dehydrogenase (ubiquinone) (M00148)
Cytochrome bc1 complex respiratory unit (M00151)
Cytochrome bc1 complex (M00152)
Cytochrome c oxidase (M00154)
F-type ATPase, eukaryotes (M00158)
V-type ATPase, eukaryotes (M00160)

## References
Sazanov LA and Hinchliffe P. Structure of the hydrophilic domain of respiratory complex I from Thermus thermophilus. Science 311:1430-6 (2006) doi:10.1126/science.1123809
Hinchliffe P et al. Identification of a novel subunit of respiratory complex I from Thermus thermophilus. Biochemistry 45:4413-20 (2006) doi:10.1021/bi0600998
